A KEGG organism pathway
Organism: Shewanella frigidimarina (Prokaryotes > Bacteria > other Gammaproteobacteria > Shewanella)
Genes are placed on KEGG's reference pathway by orthology. The organism may not use every step.

Reaction sequence 1 (genes listed for only part of it)
Step 1: Tetrahydrofolate <=> 5,10-Methylenetetrahydrofolate. 5,10-Methylenetetrahydrofolate + Glycine + H2O <=> Tetrahydrofolate + L-Serine (R00945, EC 2.1.2.1). Catalysed by glycine hydroxymethyltransferase: Sfri_1033.
Step 2: 5,10-Methylenetetrahydrofolate <=> 5,10-Methenyltetrahydrofolate. 5,10-Methylenetetrahydrofolate + NADP+ <=> 5,10-Methenyltetrahydrofolate + NADPH (R01220, EC 1.5.1.5). Catalysed by methylenetetrahydrofolate dehydrogenase (NADP+) / methenyltetrahydrofolate cyclohydrolase: Sfri_2598.
Step 3: 5,10-Methenyltetrahydrofolate <=> 10-Formyltetrahydrofolate. 5,10-Methenyltetrahydrofolate + H2O <=> 10-Formyltetrahydrofolate + H+ (R01655, EC 3.5.4.9). Catalysed by methylenetetrahydrofolate dehydrogenase (NADP+) / methenyltetrahydrofolate cyclohydrolase: Sfri_2598.
Step 4: 10-Formyltetrahydrofolate <=> Tetrahydrofolate. Reaction R00943. No gene is listed for this step.

Further reactions
- 5-Methyltetrahydrofolate <=> Tetrahydrofolate. 5-Methyltetrahydrofolate + L-Homocysteine <=> Tetrahydrofolate + L-Methionine (R00946, EC 2.1.1.13). Catalysed by 5-methyltetrahydrofolate--homocysteine methyltransferase: Sfri_0872.
- Tetrahydrofolate <=> 5,10-Methylenetetrahydrofolate. [Protein]-S8-aminomethyldihydrolipoyllysine + Tetrahydrofolate <=> Dihydrolipoylprotein + 5,10-Methylenetetrahydrofolate + Ammonia (R04125, EC 2.1.2.10). Catalysed by glycine cleavage system T protein (aminomethyltransferase): Sfri_3151.
- 5,10-Methylenetetrahydrofolate <=> Dihydrofolate. dUMP + 5,10-Methylenetetrahydrofolate <=> Dihydrofolate + dTMP (R02101, EC 2.1.1.45). Catalysed by thymidylate synthase: Sfri_2942.
- Dihydrofolate <=> Tetrahydrofolate. Tetrahydrofolate + NAD+ <=> Dihydrofolate + NADH + H+ (R00936, EC 1.5.1.3). Catalysed by dihydrofolate reductase: Sfri_3084; dihydromonapterin reductase / dihydrofolate reductase: Sfri_3161.
- Dihydrofolate <=> Tetrahydrofolate. Tetrahydrofolate + NADP+ <=> Dihydrofolate + NADPH + H+ (R00939, EC 1.5.1.3). Catalysed by dihydrofolate reductase: Sfri_3084; dihydromonapterin reductase / dihydrofolate reductase: Sfri_3161.
- 5,10-Methylenetetrahydrofolate => 5-Methyltetrahydrofolate. 5-Methyltetrahydrofolate + NAD+ <=> 5,10-Methylenetetrahydrofolate + NADH + H+ (R07168, EC 1.5.1.54). Catalysed by methylenetetrahydrofolate reductase (NADH): Sfri_3547.
- 5,10-Methenyltetrahydrofolate => Folinic acid. Folinic acid <=> 5,10-Methenyltetrahydrofolate + H2O (R02300, EC 2.1.2.10). Catalysed by glycine cleavage system T protein (aminomethyltransferase): Sfri_3151.
- Folinic acid => 5,10-Methenyltetrahydrofolate. ATP + Folinic acid + H+ <=> ADP + Orthophosphate + 5,10-Methenyltetrahydrofolate (R02301, EC 6.3.3.2). Catalysed by 5-formyltetrahydrofolate cyclo-ligase: Sfri_3159.
- 5,10-Methenyltetrahydrofolate => Tetrahydrofolate. 5'-Phosphoribosylglycinamide + 5,10-Methenyltetrahydrofolate + H2O <=> 5'-Phosphoribosyl-N-formylglycinamide + Tetrahydrofolate (R04326, EC 2.1.2.2). Catalysed by phosphoribosylglycinamide formyltransferase 1: Sfri_1451.
- 10-Formyltetrahydrofolate => Tetrahydrofolate. 10-Formyltetrahydrofolate + H2O <=> Formate + Tetrahydrofolate (R00944, EC 3.5.1.10). Catalysed by formyltetrahydrofolate deformylase: Sfri_1265.
- 10-Formyltetrahydrofolate => Tetrahydrofolate. L-Methionyl-tRNA + 10-Formyltetrahydrofolate <=> Tetrahydrofolate + N-Formylmethionyl-tRNA (R03940, EC 2.1.2.9). Catalysed by methionyl-tRNA formyltransferase: Sfri_0023.
- 10-Formyltetrahydrofolate <=> Tetrahydrofolate. 10-Formyltetrahydrofolate + 5'-Phosphoribosylglycinamide <=> Tetrahydrofolate + 5'-Phosphoribosyl-N-formylglycinamide (R04325, EC 2.1.2.2). Catalysed by phosphoribosylglycinamide formyltransferase 1: Sfri_1451.
- 10-Formyltetrahydrofolate <=> Tetrahydrofolate. 10-Formyltetrahydrofolate + 1-(5'-Phosphoribosyl)-5-amino-4-imidazolecarboxamide <=> Tetrahydrofolate + 1-(5'-Phosphoribosyl)-5-formamido-4-imidazolecarboxamide (R04560, EC 2.1.2.3). Catalysed by phosphoribosylaminoimidazolecarboxamide formyltransferase / IMP cyclohydrolase: Sfri_0493.
- Folate => Tetrahydrofolate. Tetrahydrofolate + 2 NAD+ <=> Folate + 2 NADH + 2 H+ (R00937, EC 1.5.1.3). Catalysed by dihydrofolate reductase: Sfri_3084.
- Folate => Tetrahydrofolate. Tetrahydrofolate + 2 NADP+ <=> Folate + 2 NADPH + 2 H+ (R00940, EC 1.5.1.3). Catalysed by dihydrofolate reductase: Sfri_3084.
- Folate <=> Dihydrofolate. Dihydrofolate + NAD+ <=> Folate + NADH + H+ (R02235, EC 1.5.1.3). Catalysed by dihydrofolate reductase: Sfri_3084.
- Folate <=> Dihydrofolate. Dihydrofolate + NADP+ <=> Folate + NADPH + H+ (R02236, EC 1.5.1.3). Catalysed by dihydrofolate reductase: Sfri_3084.

This pathway is One carbon pool by folate - Shewanella frigidimarina.
KEGG pathway sfr00670
Class: Metabolism > Metabolism of cofactors and vitamins

Modules complete in this genome
- Tetrahydrofolate biosynthesis, GTP => THF (M00126)
- Betaine biosynthesis, choline => betaine (M00555)
- Glycine cleavage system (M00621)
